Pathway: Phosphotransferase system (PTS) - Sideroxydans lithotrophicus
KEGG pathway slt02060
Organism: Sideroxydans lithotrophicus (Prokaryotes > Bacteria > Betaproteobacteria > Sideroxydans)
Derived from the reference map by orthology, which does not show that the pathway is active here.
Class: Environmental Information Processing > Membrane transport

The phosphoenolpyruvate (PEP)-dependent phosphotransferase system (PTS) is a major mechanism used by bacteria for uptake of carbohydrates, particularly hexoses, hexitols, and disaccharides, where the source of energy is from PEP. The PTS consists of two general components, enzyme I (EI) and histidine phosphocarrier protein (HPr), and of membrane-bound sugar specific permeases (enzymes II). Each enzyme II (EII) complex consists of one or two hydrophobic integral membrane domains (domains C and D) and two hydrophilic domains (domains A and B). EII complexes may exist as distinct proteins or as a single multidomain protein. The PTS catalyzes the uptake of carbohydrates and their conversion into their respective phosphoesters during transport. There are four successive phosphoryl transfers in the PTS. Initial autophosphorylation of EI, using PEP as a substrate, is followed by transfer of the phosphoryl group from EI to HPr. EIIA catalyzes the self-phosphoryl transfer from HPr after which the phosphoryl group is transferred to histidine or cysteine residues of EIIB. The sugar is transported through the membrane-bound EIIC and is phosphorylated by the appropriate sugar-specific EIIB.

Interactions and regulation (reference wiring, genes placed by orthology):
  Key: -> activation, -| inhibition, => induced expression, =| repressed expression, --- binding, -+- dissociation, ..> indirect effect, -/- lost interaction, ... state change.
  Slit_0105 [ptsI] -> Slit_0104 [ptsH] (phosphorylation)
  Slit_0104 [ptsH] -> Slit_0103 [manXa] (phosphorylation)
  Slit_0103 [manXa] is linked to D-Mannose 6-phosphate (relation type not given)
  D-Mannose is linked to Slit_0103 [manXa] (relation type not given)
  Nitrogen is linked to Slit_0434 [ptsN] (relation type not given)

Genes:
  Slit_0105: phosphoenolpyruvate-protein phosphotransferase [K08483; EC 2.7.3.9]
  Slit_0104: Phosphotransferase system, phosphocarrier protein HPr [K02784]
  Slit_0103: PTS system fructose subfamily IIA component [K02793; EC 2.7.1.191]
  Slit_0434: putative PTS IIA-like nitrogen-regulatory protein PtsN [K02806; EC 2.7.1.-]

Compounds on the reference map, across all species:
Pyruvate; D-Glucose; Ascorbate; Phosphoenolpyruvate; Sucrose; D-Glucose 6-phosphate; D-Fructose; D-Galactose; N-Acetyl-D-glucosamine; D-Mannose; Cellobiose; Maltose; Lactose; D-Mannose 6-phosphate; D-Glucosamine; D-Glucosamine 6-phosphate; N-Acetyl-D-glucosamine 6-phosphate; Mannitol; D-Mannitol 1-phosphate; alpha,alpha'-Trehalose 6-phosphate; Nitrogen; D-Sorbitol; alpha,alpha-Trehalose; D-Fructose 1-phosphate; Sorbitol 6-phosphate; D-Galactose 6-phosphate; N-Acetyl-D-galactosamine; Salicin; Sorbose; Chitobiose; Galactitol; D-Glucoside; D-Galactosamine; N-Acetylmuramate; Sorbose 1-phosphate; Maltose 6'-phosphate; 2-Amino-2-deoxy-D-gluconate; 6-Phospho-beta-D-glucosyl-(1,4)-D-glucose; Lactose 6'-phosphate; Arbutin; Arbutin 6-phosphate; Salicin 6-phosphate; Galactitol 1-phosphate; N-Acetyl-D-galactosamine 6-phosphate; D-Galactosamine 6-phosphate; 2-O-(alpha-D-Mannosyl)-D-glycerate; L-Ascorbate 6-phosphate; Fructoselysine; Fructoselysine 6-phosphate; Sucrose 6-phosphate; N-Acetylmuramic acid 6-phosphate; 2-O-(6-Phospho-alpha-mannosyl)-D-glycerate; D-Glucosaminate-6-phosphate; Glucoselysine; Glucoselysine-6-phosphate; N,N'-Diacetylchitobiose 6'-phosphate
